Carbohydrate-active enzymes of one genome, by CAZy family (locus or protein name [GenBank protein]).
Glycoside Hydrolases (GH) in 33 proteins; GlycosylTransferases (GT) in 37 proteins; Polysaccharide Lyases (PL) in 2 proteins; Carbohydrate Esterases (CE) in 4 proteins; Carbohydrate-Binding Modules (CBM) in 7 proteins

GH3 (2): GDV60_19485 (NagZ) [QHG24909.1]; GDV60_07500 (BglX) [QHG22699.1]
GH13 (4): GDV60_14140 (TreS) [QHG23941.1]; GDV60_14085 [QHG23931.1]; GDV60_14145 [QHG23942.1]; GDV60_06400 (TreC) [QHG22486.1]
GH15 (1): GDV60_10830 [QHG23328.1]
GH17 (1): GDV60_09050 [QHG22993.1]
GH17+GT2 (1): GDV60_06830 [QHG22569.1]
GH19 (1): GDV60_21955 [QHG26526.1]
GH23 (4): GDV60_19550 [QHG24921.1]; GDV60_19840 [QHG24977.1]; GDV60_10065 [QHG23185.1]; GDV60_06420 (MltF) [QHG22490.1]
GH23+CBM50+CBM50 (1): GDV60_14700 [QHG24046.1]
GH33 (1): GDV60_13145 [QHG23754.1]
GH39 (1): GDV60_10775 [QHG23318.1]
GH50 (1): GDV60_07145 [QHG22631.1]
GH73 (1): GDV60_08585 (FlgJ) [QHG22905.1]
GH77 (1): GDV60_14080 (MalQ) [QHG23930.1]
GH102 (1): GDV60_26030 [QHG26136.1]
GH103 (2): GDV60_24380 [QHG25831.1]; GDV60_24415 (MltB) [QHG25838.1]
GH186 (2): GDV60_06630 (MdoD) [QHG22529.1]; GDV60_02710 [QHG21819.1]
GHnc (4): GDV60_02000 [QHG21687.1]; GDV60_17650 [QHG24580.1]; GDV60_20315 (MltG) [QHG25067.1]; GDV60_24410 [QHG25837.1]
GT2 (11): GDV60_22690 [QHG25514.1]; GDV60_09945 [QHG23161.1]; GDV60_00770 [QHG21458.1]; GDV60_02715 (MdoH) [QHG21820.1]; GDV60_10795 [QHG23322.1]; GDV60_01695 (PgaC) [QHG21630.1]; GDV60_03285 [QHG21922.1]; GDV60_03080 [QHG21882.1]; GDV60_09940 [QHG23160.1]; GDV60_13980 (ArnC) [QHG23911.1]; GDV60_14115 [QHG23937.1]
GT4 (5): GDV60_03240 [QHG21914.1]; GDV60_10770 [QHG23317.1]; GDV60_10765 [QHG23316.1]; GDV60_10780 [QHG23319.1]; GDV60_05555 [QHG22333.1]
GT5 (1): GDV60_14070 (GlgA) [QHG23928.1]
GT9 (2): GDV60_03235 (WaaC) [QHG21913.1]; GDV60_03230 (WaaF) [QHG21912.1]
GT19 (1): GDV60_06945 (LpxB) [QHG22591.1]
GT28 (1): GDV60_22935 (MurG) [QHG25557.1]
GT30 (1): GDV60_03340 [QHG21933.1]
GT35 (1): GDV60_02590 (GlgP) [QHG21796.1]
GT51 (5): GDV60_26360 (MtgA) [QHG26200.1]; GDV60_04985 (MrcB) [QHG22231.1]; GDV60_02910 [QHG21855.1]; GDV60_17635 [QHG24578.1]; GDV60_04070 (PbpC) [QHG22069.1]
GT83 (1): GDV60_13995 (ArnT) [QHG23914.1]
GT104 (1): GDV60_10180 (EarP) [QHG23207.1]
GT119 (2): GDV60_22940 (FtsW) [QHG25558.1]; GDV60_24420 (RodA) [QHG25839.1]
GT121 (1): GDV60_23665 [QHG25698.1]
GTnc (3): GDV60_00795 [QHG21462.1]; GDV60_14210 [QHG23953.1]; GDV60_12390 [QHG23618.1]
PL5 (1): GDV60_22725 [QHG25520.1]
PL7 (1): GDV60_25960 [QHG26123.1]
CE4 (1): GDV60_09595 (PuuE) [QHG23092.1]
CE4+GH153 (1): GDV60_01690 (PgaB) [QHG21629.1]
CE9 (1): GDV60_06455 (NagA) [QHG22496.1]
CE11 (1): GDV60_22905 [QHG25551.1]
CBM48+GH13 (3): GDV60_14075 (TreZ) [QHG23929.1]; GDV60_14135 (GlgB) [QHG23940.1]; GDV60_14095 (GlgX) [QHG23933.1]
CBM50 (3): GDV60_03485 [QHG26396.1]; GDV60_07030 [QHG22608.1]; GDV60_02195 (LysM) [QHG21724.1]

This is Pseudomonas sp. DTU12.1.